Polyunsaturated fatty acid biosynthesis in Ceyx cyanopectus

Class: Lipid metabolism. Proteins placed by automatic annotation (unreviewed entries).

Other members. Genes: Fads1_1 (CEYCYA_R07094, A0A7L4N6A5), Fads2 (CEYCYA_R04848, A0A7L4N7Z2)
